Organism: Cajanus cajan

Inferred computationally, by protein orthology, from the curated rice pathway; names of forms and residue numbers follow that pathway's proteins.

Steps:

Step 1: Conversion of Glu-6P into Inositol-3P
Reaction: Glc6P → I3P
Location: cytosol
Enzyme or catalyst: Homologues of MIPS1, inositol-3-phosphate synthase activity (EC 5.5.1.4)
Where:
  Glc6P = D-glucopyranose 6-phosphate
  I3P = 1D-myo-inositol 3-phosphate
  Homologues of MIPS1 = any of C.cajan_19443, C.cajan_32081

Genes (2): C.cajan_19443, C.cajan_32081

Pathway: Myo-inositol biosynthesis
Plant Reactome R-CCA-1119378; GO: inositol biosynthetic process (GO:0006021)

Parent pathway: Secondary metabolism